Organism: Sphingomonas kyeonggiensis. Proteins placed by automatic annotation (unreviewed entries).

Sub-pathway: thiamine phosphate from 4-amino-2-methyl-5-diphosphomethylpyrimidine and 4-methyl-5-(2-phosphoethyl)-thiazole
Step 1 of 1: thiamine phosphate synthase (EC 2.5.1.3). Genes: thiE (GGR46_001278, A0A7W6JSR8)
  4-methyl-5-(2-phosphooxyethyl)-thiazole + 4-amino-2-methyl-5-(diphosphooxymethyl)pyrimidine + H(+) = thiamine phosphate + diphosphate [RHEA:22328]
  2-(2-carboxy-4-methylthiazol-5-yl)ethyl phosphate + 4-amino-2-methyl-5-(diphosphooxymethyl)pyrimidine + 2 H(+) = thiamine phosphate + CO2 + diphosphate [RHEA:47848]
  2-[(2R,5Z)-2-carboxy-4-methylthiazol-5(2H)-ylidene]ethyl phosphate + 4-amino-2-methyl-5-(diphosphooxymethyl)pyrimidine + 2 H(+) = thiamine phosphate + CO2 + diphosphate [RHEA:47844]
Step 1 of 1: thiamine phosphate synthase (EC 2.5.1.3). Genes: thiE (HNP52_002075, A0A7W7K0W1)
  2-(2-carboxy-4-methylthiazol-5-yl)ethyl phosphate + 4-amino-2-methyl-5-(diphosphooxymethyl)pyrimidine + 2 H(+) = thiamine phosphate + CO2 + diphosphate [RHEA:47848]
  4-methyl-5-(2-phosphooxyethyl)-thiazole + 4-amino-2-methyl-5-(diphosphooxymethyl)pyrimidine + H(+) = thiamine phosphate + diphosphate [RHEA:22328]
  2-[(2R,5Z)-2-carboxy-4-methylthiazol-5(2H)-ylidene]ethyl phosphate + 4-amino-2-methyl-5-(diphosphooxymethyl)pyrimidine + 2 H(+) = thiamine phosphate + CO2 + diphosphate [RHEA:47844]

Sub-pathway: thiamine diphosphate from thiamine phosphate
Step 1 of 1: thiamine-phosphate kinase (EC 2.7.4.16). Genes: thiL (GGR46_004250, A0A7W6JW62), thiL (HNP52_000147, A0A7W7JXS6)
  thiamine phosphate + ATP = thiamine diphosphate + ADP [RHEA:15913]

Not placed at a step:
Member: phosphomethylpyrimidine synthase (EC 4.1.99.17). Genes: thiC (GGR46_003194, A0A7W6NXG8), thiC (HNP52_001106, A0A7W7NQE7)
  5-amino-1-(5-phospho-beta-D-ribosyl)imidazole + S-adenosyl-L-methionine = 4-amino-2-methyl-5-(phosphooxymethyl)pyrimidine + CO + 5'-deoxyadenosine + formate + L-methionine + 3 H(+) [RHEA:24840]
Member: thiazole synthase (EC 2.8.1.10). Genes: thiG (GGR46_000295, A0A7W6JNQ6), thiG (HNP52_003937, A0A7W7K5M4)
  [ThiS sulfur-carrier protein]-C-terminal-Gly-aminoethanethioate + 2-iminoacetate + 1-deoxy-D-xylulose 5-phosphate = [ThiS sulfur-carrier protein]-C-terminal Gly-Gly + 2-[(2R,5Z)-2-carboxy-4-methylthiazol-5(2H)-ylidene]ethyl phosphate + 2 H2O + H(+) [RHEA:26297]
Other members. Genes: GGR46_003105 (A0A7W6NXR1), HNP52_001212 (A0A7W7JZW9)

Pathway: thiamine diphosphate biosynthesis (cofactor biosynthesis) in Sphingomonas kyeonggiensis.
